A KEGG organism pathway
Organism: Methanothrix thermoacetophila (Prokaryotes > Archaea > Methanobacteriota > Methanothrix)
Projected from a reference pathway through KEGG orthologs, so not all of it need apply to this organism.

[Genes]
Mthe_1477: DNA mismatch repair protein MutS [K03555]
Mthe_1046: DNA mismatch repair protein, MutS family [K07456]
Mthe_1478: DNA mismatch repair protein MutL [K03572]
Mthe_1309: Exodeoxyribonuclease VII large subunit [K03601; EC 3.1.11.6]
Mthe_1169: exodeoxyribonuclease VII, small subunit [K03602; EC 3.1.11.6]
Mthe_0121: phosphoesterase, RecJ domain protein [K07462; EC 3.1.-.-]
Mthe_1441: phosphoesterase, RecJ domain protein [K07462; EC 3.1.-.-]
Mthe_1027: monomeric archaeal DNA polymerase sliding clamp [K04802]
Mthe_0886: nucleic acid binding, OB-fold, tRNA/helicase-type [K07466]
Mthe_0844: DNA ligase I, ATP-dependent Dnl1 [K10747; EC 6.5.1.1, 6.5.1.6, 6.5.1.7]

This pathway is Mismatch repair - Methanothrix thermoacetophila.
KEGG pathway mtp03430
Class: Genetic Information Processing > Replication and repair
